MapMan bin: Cell wall organisation > sporopollenin > biosynthesis > medium-chain fatty acid hydroxylase (DEX2)
Species: Arabidopsis thaliana
Database: MapMan bin assignment (MapMan store resource 532)
Identifier: 21.8.1.7
Parent bin: Cell wall organisation > sporopollenin > biosynthesis

Genes assigned to this bin (1):
- CYP703A2 (cytochrome P450, family 703, subfamily A, polypeptide 2)
